Organism: Zoogloea dura. Proteins placed by automatic annotation (unreviewed entries).

Member: pyrroloquinoline-quinone synthase (EC 1.3.3.11). Genes: pqqC (HHL15_19015, A0A848G9L9)
  6-(2-amino-2-carboxyethyl)-7,8-dioxo-1,2,3,4,7,8-hexahydroquinoline-2,4-dicarboxylate + 3 O2 = pyrroloquinoline quinone + 2 H2O2 + 2 H2O + H(+) [RHEA:10692]
Member: PqqA peptide cyclase (EC 1.21.98.4). Genes: pqqE (HHL15_19005, A0A848G944)
  [PQQ precursor protein] + S-adenosyl-L-methionine = E-Y cross-linked-[PQQ precursor protein] + 5'-deoxyadenosine + L-methionine + H(+) [RHEA:56836]
Other members. Genes: pqqA (HHL15_19025, A0A848G9B2), pqqB (HHL15_19020, A0A848GBS5), pqqD (HHL15_19010, A0A848GEI0)

Pathway: pyrroloquinoline quinone biosynthesis (cofactor biosynthesis) in Zoogloea dura.
